POLM: predicted functional interactions
Reactome functional interaction network. Organism: Homo sapiens.

POLM has a predicted functional interaction (classifier score) with POLH (0.90), POLL (0.90).